UDP-alpha-D-glucuronate biosynthesis in Sinobaca qinghaiensis

Class: Nucleotide-sugar biosynthesis. Proteins placed by automatic annotation (unreviewed entries).

Sub-pathway: UDP-alpha-D-glucuronate from UDP-alpha-D-glucose
Step 1 of 1: UDP-glucose 6-dehydrogenase (EC 1.1.1.22). Genes: ATL39_0529 (A0A419V871)
  UDP-alpha-D-glucose + 2 NAD(+) + H2O = UDP-alpha-D-glucuronate + 2 NADH + 3 H(+) [RHEA:23596]
